One subsystem of EMBL GEMs Anaerolinea thermolimosa IMO 1, a genome-scale metabolic model of Anaerolinea thermolimosa IMO 1: 8 reactions and 1 gene.
The model file names no subsystems; reactions are grouped by the subsystem or pathway that their identifiers have in BiGG, VMH, KEGG or MetaCyc, so a group may be only a fragment of its pathway.

1. Ketogluconate transport via diffusion  extracellular to periplasm
   2-Dehydro-D-gluconate [extracellular space] ⇌ 2-Dehydro-D-gluconate [periplasm]

2. 3,4DHBZt2
   3,4-Dihydroxybenzoate [extracellular space] ⇌ 3,4-Dihydroxybenzoate [periplasm]

3. 4-Hydroxybenzoate transport (extracellular)
   4-Hydroxybenzoate [extracellular space] ⇌ 4-Hydroxybenzoate [periplasm]
   Genes: WP_062195043.1

4. Arsenate transporter (extracellular to periplasm)
   Arsenate [extracellular space] ⇌ Arsenate [periplasm]
   Genes: WP_062195043.1

5. Guanine transport via diffusion (extracellular to periplasm)
   Guanine [extracellular space] ⇌ Guanine [periplasm]
   Genes: WP_062195043.1

6. Oxalate:Formate antiporter (extracellular to periplasm)
   Oxalate [extracellular space] ⇌ Oxalate [periplasm]
   Genes: WP_062195043.1

7. Toluene  outer membrane porin transport
   Toluene [extracellular space] ⇌ Toluene [periplasm]
   Genes: WP_062195043.1

8. Uridine transport via diffusion (extracellular to periplasm)
   Uridine [extracellular space] ⇌ Uridine [periplasm]

Subsystem: Transport, Outer Membrane